Glycine, serine, alanine, and threonine metabolism in Pedobacter arcticus A12
Subsystem of EMBL GEMs Pedobacter arcticus A12, a genome-scale metabolic model of Pedobacter arcticus A12. It holds 3 reactions and 2 genes.
The model file names no subsystems; reactions are grouped by the subsystem or pathway that their identifiers have in BiGG, VMH, KEGG or MetaCyc, so a group may be only a fragment of its pathway.

1. Glycine C acetyltransferase  irreversible (GLYATi), EC 2.3.1.37
   L-2-Amino-3-oxobutanoate + Coenzyme A -> Acetyl-CoA + Glycine  (cytosol)
   Genes: WP_017259685.1

2. L-allo-Threonine Aldolase (THRA2i), EC 4.1.2.5
   L-Allo-threonine -> Acetaldehyde + Glycine  (cytosol)
   Genes: WP_017260272.1

3. Threonine aldolase (THRAi), EC 4.1.2.5
   L-Threonine -> Acetaldehyde + Glycine  (cytosol)
   Genes: WP_017260272.1